Chorismate biosynthesis in Smittium simulii

Class: Metabolic intermediate biosynthesis. Proteins placed by automatic annotation (unreviewed entries).

Sub-pathway: chorismate from D-erythrose 4-phosphate and phosphoenolpyruvate
Step 1 of 7: 3-deoxy-7-phosphoheptulonate synthase (EC 2.5.1.54). Genes: BB561_004739 (A0A2T9YEI2)
  D-erythrose 4-phosphate + phosphoenolpyruvate + H2O = 7-phospho-2-dehydro-3-deoxy-D-arabino-heptonate + phosphate [RHEA:14717]
Step 6 of 7: 3-phosphoshikimate 1-carboxyvinyltransferase (EC 2.5.1.19); 3-dehydroquinate synthase (EC 4.2.3.4); 3-dehydroquinate dehydratase (EC 4.2.1.10); shikimate dehydrogenase (NADP(+)) (EC 1.1.1.25); shikimate kinase (EC 2.7.1.71). Genes: BB561_002019 (A0A2T9YSA5)
  3-phosphoshikimate + phosphoenolpyruvate = 5-O-(1-carboxyvinyl)-3-phosphoshikimate + phosphate [RHEA:21256]
  7-phospho-2-dehydro-3-deoxy-D-arabino-heptonate = 3-dehydroquinate + phosphate [RHEA:21968]
  3-dehydroquinate = 3-dehydroshikimate + H2O [RHEA:21096]
  shikimate + NADP(+) = 3-dehydroshikimate + NADPH + H(+) [RHEA:17737]
  shikimate + ATP = 3-phosphoshikimate + ADP + H(+) [RHEA:13121]
Step 7 of 7: chorismate synthase (EC 4.2.3.5). Genes: BB561_001059 (A0A2T9YWA4)
  5-O-(1-carboxyvinyl)-3-phosphoshikimate = chorismate + phosphate [RHEA:21020]
